1D-myo-inositol hexakisphosphate biosynthesis V (from Ins(1,3,4)P3) in Undaria pinnatifida
Subsystem of phaeogem Undaria pinnatifida, a genome-scale metabolic model of Undaria pinnatifida. It holds 5 reactions and 11 genes.

1. ATP:1D-myo-inositol-1,3,4-trisphosphate 6-phosphotransferase
   D-myo-inositol (1,3,4)-trisphosphate + ATP => H+ + D-myo-inositol (1,3,4,6)-tetrakisphosphate + ADP  (cytosol)
   Genes: (UNPIN0039CG0190) or (UNPIN2894CG0010 and UNPIN1244CG0030) or (UNPIN1770CG0010) or (UNPIN0868CG0030)

2. ATP:1D-myo-inositol-1,3,4,6-tetrakisphosphate 5-phosphotransferase
   D-myo-inositol (1,3,4,6)-tetrakisphosphate + ATP => H+ + D-myo-inositol 1,3,4,5,6-pentakisphosphate + ADP  (cytosol)
   Genes: UNPIN1205CG0040 and UNPIN0732CG0070

3. ATP:1D-myo-inositol 1,3,4,5,6-pentakisphosphate 2-phosphotransferase
   ATP + D-myo-inositol 1,3,4,5,6-pentakisphosphate => phytate + H+ + ADP  (cytosol)
   Genes: (UNPIN0364CG0150) or (UNPIN2156CG0010 and UNPIN2469CG0020 and UNPIN1482CG0010) or (UNPIN1482CG0010 and UNPIN2469CG0020)

4. ATP:1D-myo-inositol-1,3,4-trisphosphate 5-phosphotransferase
   D-myo-inositol (1,3,4)-trisphosphate + ATP <=> H+ + D-myo-inositol (1,3,4,5)-tetrakisphosphate + ADP  (cytosol)
   Genes: (UNPIN2894CG0010 and UNPIN1244CG0030) or (UNPIN0039CG0190) or (UNPIN1770CG0010) or (UNPIN0868CG0030)

5. inositol-1,3,4,5-triphosphate 6-kinase, nucleus
   D-myo-inositol (1,3,4,5)-tetrakisphosphate + ATP => H+ + D-myo-inositol 1,3,4,5,6-pentakisphosphate + ADP  (cytosol)
   Genes: UNPIN1205CG0040 and UNPIN0732CG0070

Genes: UNPIN0039CG0190, UNPIN2894CG0010, UNPIN1244CG0030, UNPIN1770CG0010, UNPIN0868CG0030, UNPIN1205CG0040, UNPIN0732CG0070, UNPIN0364CG0150, UNPIN2156CG0010, UNPIN2469CG0020, UNPIN1482CG0010